One subsystem of EMBL GEMs Rhizobium alamii YR540, a genome-scale metabolic model of Rhizobium alamii YR540: 3 reactions and 5 genes.
The model file names no subsystems; reactions are grouped by the subsystem or pathway that their identifiers have in BiGG, VMH, KEGG or MetaCyc, so a group may be only a fragment of its pathway.

- D-Fructose 1-phosphate ⇌ Dihydroxyacetone phosphate + D-Glyceraldehyde in the cytosol. D Fructose 1 phosphate D glyceraldehyde 3 phosphate lyase (EC 4.1.2.13), encoded by WP_007812505.1 or WP_037097439.1.
- GTP + H+ + D-Mannose 1-phosphate → GDP-D-mannose + Diphosphate in the cytosol. Mannose 1 phosphate guanylyltransferase (EC 2.7.7.13), encoded by WP_037102252.1.
- NAD+ + D-Sorbitol → D-Fructose + H+ + NADH in the cytosol. D sorbitol dehydrogenase  D fructose producing (EC 1.1.1.15), encoded by WP_037097098.1 or WP_037099932.1.

Subsystem: Fructose and mannose metabolism